Glutathione metabolism in Kluyveromyces marxianus
Subsystem of ecModel (Yeast-Species-GEMs, ec_Kluyveromyces_marxianus_GEM), a genome-scale metabolic model of Kluyveromyces marxianus. It holds 40 reactions and 25 genes.

- ATP + L-cysteine + L-glutamate → ADP + H+ + L-gamma-glutamyl-L-cysteine + phosphate in the cytoplasm. gamma-glutamylcysteine synthetase (EC 6.3.2.2), encoded by GSH1.
- ATP + L-gamma-glutamyl-L-cysteine + L-glycine + 2.1368e-05 prot_W0T717 → ADP + glutathione + H+ + phosphate in the cytoplasm. glutathione synthetase (No1), encoded by GSH2.
- glutathione + L-alanine → L-cysteinylglycine + L-gamma-glutamyl-L-alanine in the cytoplasm. g-glutamyltransferase (EC 2.3.2.2, 3.4.19.13), encoded by ECM38.
- 2 glutathione + hydrogen peroxide → glutathione disulfide + 2 H2O in the cytoplasm. glutathione peridoxase (EC 1.11.1.15, 1.11.1.9), encoded by URE2 or GPX2 or GRX1 or GRX2 or HYR1.
- glutathione disulfide + 2 H2O → 2 glutathione + hydrogen peroxide in the cytoplasm. glutathione peridoxase (reversible) (EC 1.11.1.15, 1.11.1.9), encoded by URE2 or GPX2 or GRX1 or GRX2 or HYR1.
- glutathione disulfide + H+ + NADPH → pmet_r_0481 in the cytoplasm. glutathione oxidoreductase (arm), encoded by (GRX1 and GLR1) or (GRX3 and GLR1) or (GRX2 and GLR1) or (GRX4 and GLR1).
- pmet_r_0481 + 3.0864e-07 prot_W0T8K0 → 2 glutathione + NADP(+) in the cytoplasm. glutathione oxidoreductase (No1), encoded by GLR1.
- isocitrate + NADP(+) → 2-oxoglutarate + CO2 + NADPH in the cytoplasm. isocitrate dehydrogenase (NADP) (EC 1.1.1.42), encoded by IDP2.
- 2-oxoglutarate + CO2 + NADPH → isocitrate + NADP(+) in the cytoplasm. isocitrate dehydrogenase (NADP) (reversible) (EC 1.1.1.42), encoded by IDP2.
- D-glucose 6-phosphate + NADP(+) + 3.3467e-06 prot_W0TCY6 → 6-O-phosphono-D-glucono-1,5-lactone + H+ + NADPH in the cytoplasm. glucose 6-phosphate dehydrogenase (No1), encoded by ZWF1.
- 6-phospho-D-gluconate + NADP(+) + 3.8052e-06 prot_W0T3V9 → CO2 + D-ribulose 5-phosphate + NADPH in the cytoplasm. phosphogluconate dehydrogenase (No1), encoded by GND2.
- pmet_r_0481 + 3.0864e-07 prot_W0T8K0 + 3.0864e-07 prot_W0T9T6 → 2 glutathione + NADP(+) in the cytoplasm. glutathione oxidoreductase (No2), encoded by GRX3 and GLR1.
- pmet_r_0481 + 3.0864e-07 prot_W0T8K0 + 3.0864e-07 prot_W0T2N8 → 2 glutathione + NADP(+) in the cytoplasm. glutathione oxidoreductase (No3), encoded by GRX2 and GLR1.
- isocitrate + NADP(+) → 2-oxoglutarate + CO2 + NADPH in the peroxisome. isocitrate dehydrogenase (NADP+), peroxisomal (EC 1.1.1.42), encoded by IDP3.
- H+ + ornithine → CO2 + putrescine in the cytoplasm. ornithine decarboxylase (EC 4.1.1.17), encoded by SPE1.
- putrescine + S-adenosylmethioninamine → 5'-S-methyl-5'-thioadenosine + H+ + spermidine in the cytoplasm. spermidine synthase (EC 2.5.1.16), encoded by SPE3.
- S-adenosylmethioninamine + spermidine → 5'-S-methyl-5'-thioadenosine + H+ + spermine in the cytoplasm. spermine synthase (EC 2.5.1.22), encoded by SPE4.
- glutathione disulfide [mitochondrion] + H+ [mitochondrion] + NADPH [mitochondrion] + 3.0864e-07 prot_W0T8K0 [cytoplasm] + 3.0864e-07 prot_W0TA21 [cytoplasm] → 2 glutathione [mitochondrion] + NADP(+) [mitochondrion]. glutathione oxidoreductase (No1), encoded by GRX5 and GLR1.
- isocitrate [mitochondrion] + NADP(+) [mitochondrion] + 4.7646e-06 prot_W0TEG4 [cytoplasm] → 2-oxoglutarate [mitochondrion] + CO2 [mitochondrion] + NADPH [mitochondrion]. isocitrate dehydrogenase (No1), encoded by IDP1.
- ADP + TRX1 → pmet_r_0974 in the cytoplasm. ribonucleotide reductase (arm), encoded by RNR1 or RNR3 or RNR2.
- pmet_r_0974 + 0.00095785 prot_W0TG25 → dADP + H2O + TRX1 disulphide in the cytoplasm. ribonucleotide reductase (No1), encoded by RNR1.
- pmet_r_0974 + 0.00095785 prot_W0TBL9 → dADP + H2O + TRX1 disulphide in the cytoplasm. ribonucleotide reductase (No2), encoded by RNR2.
- ADP + TRX1 → pmet_r_0975 in the nucleus. ribonucleotide reductase (arm), encoded by RNR1 or RNR3 or RNR2.
- 0.00095785 prot_W0TG25 [cytoplasm] + pmet_r_0975 [nucleus] → dADP [nucleus] + H2O [nucleus] + TRX1 disulphide [nucleus]. ribonucleotide reductase (No1), encoded by RNR1.
- 0.00095785 prot_W0TBL9 [cytoplasm] + pmet_r_0975 [nucleus] → dADP [nucleus] + H2O [nucleus] + TRX1 disulphide [nucleus]. ribonucleotide reductase (No2), encoded by RNR2.
- CDP + TRX1 → pmet_r_0976 in the cytoplasm. ribonucleotide reductase (arm), encoded by RNR1 or RNR3 or RNR2.
- 0.00095785 prot_W0TG25 + pmet_r_0976 → dCDP + H2O + TRX1 disulphide in the cytoplasm. ribonucleotide reductase (No1), encoded by RNR1.
- 0.00095785 prot_W0TBL9 + pmet_r_0976 → dCDP + H2O + TRX1 disulphide in the cytoplasm. ribonucleotide reductase (No2), encoded by RNR2.
- CDP + TRX1 → pmet_r_0977 in the nucleus. ribonucleotide reductase (arm), encoded by RNR1 or RNR3 or RNR2.
- 0.00095785 prot_W0TG25 [cytoplasm] + pmet_r_0977 [nucleus] → dCDP [nucleus] + H2O [nucleus] + TRX1 disulphide [nucleus]. ribonucleotide reductase (No1), encoded by RNR1.
- 0.00095785 prot_W0TBL9 [cytoplasm] + pmet_r_0977 [nucleus] → dCDP [nucleus] + H2O [nucleus] + TRX1 disulphide [nucleus]. ribonucleotide reductase (No2), encoded by RNR2.
- GDP + TRX1 → pmet_r_0978 in the cytoplasm. ribonucleotide reductase (arm), encoded by RNR1 or RNR3 or RNR2.
- 0.00095785 prot_W0TG25 + pmet_r_0978 → dGDP + H2O + TRX1 disulphide in the cytoplasm. ribonucleotide reductase (No1), encoded by RNR1.
- 0.00095785 prot_W0TBL9 + pmet_r_0978 → dGDP + H2O + TRX1 disulphide in the cytoplasm. ribonucleotide reductase (No2), encoded by RNR2.
- GDP + TRX1 → pmet_r_0979 in the nucleus. ribonucleotide reductase (arm), encoded by RNR1 or RNR3 or RNR2.
- 0.00095785 prot_W0TG25 [cytoplasm] + pmet_r_0979 [nucleus] → dGDP [nucleus] + H2O [nucleus] + TRX1 disulphide [nucleus]. ribonucleotide reductase (No1), encoded by RNR1.
- 0.00095785 prot_W0TBL9 [cytoplasm] + pmet_r_0979 [nucleus] → dGDP [nucleus] + H2O [nucleus] + TRX1 disulphide [nucleus]. ribonucleotide reductase (No2), encoded by RNR2.
- H+ + NADPH + TRX1 disulphide → pmet_r_1039 in the mitochondrion. thioredoxin reductase (NADPH) (arm), encoded by (TRX3 and TRR2) or (TRX3 and GLR1).
- pmet_r_1039 [mitochondrion] + 8.3417e-06 prot_W0T7A9 [cytoplasm] + 8.3417e-06 prot_W0T8A7 [cytoplasm] → NADP(+) [mitochondrion] + TRX1 [mitochondrion]. thioredoxin reductase (NADPH) (No1), encoded by TRX3 and TRR2.
- 3.0864e-07 prot_W0T8K0 [cytoplasm] + pmet_r_1039 [mitochondrion] + 3.0864e-07 prot_W0T7A9 [cytoplasm] → NADP(+) [mitochondrion] + TRX1 [mitochondrion]. thioredoxin reductase (NADPH) (No2), encoded by TRX3 and GLR1.

Genes: ECM38, GSH1, URE2, GPX2, GRX1, GRX2, HYR1, IDP2, IDP3, SPE1, SPE3, SPE4, ZWF1, GLR1, GRX3, GRX4, GRX5, GSH2, GND2, RNR1, RNR3, RNR2, TRX3, TRR2, IDP1